# RNA biosynthesis > transcriptional regulation > transcription factor (LFY)

Organism: Medicago truncatula
Source: MapMan bin assignment (PLAZA 5.0)

Genes assigned to this bin (1):
- Medtr3g098560

Identifier: 15.5.38
Parent bin: RNA biosynthesis > transcriptional regulation
